Organism: Leptospira harrisiae. Proteins placed by automatic annotation (unreviewed entries).

Sub-pathway: L-histidine from 5-phospho-alpha-D-ribose 1-diphosphate
Step 1 of 9: ATP phosphoribosyltransferase (EC 2.4.2.17). Genes: hisG (CH364_13605, A0A2N0AHN7)
  1-(5-phospho-beta-D-ribosyl)-ATP + diphosphate = 5-phospho-alpha-D-ribose 1-diphosphate + ATP [RHEA:18473]
Step 2 of 9: phosphoribosyl-ATP diphosphatase (EC 3.6.1.31). Genes: hisE (CH364_03560, A0A2N0AM50)
  1-(5-phospho-beta-D-ribosyl)-ATP + H2O = 1-(5-phospho-beta-D-ribosyl)-5'-AMP + diphosphate + H(+) [RHEA:22828]
Step 3 of 9: phosphoribosyl-AMP cyclohydrolase (EC 3.5.4.19). Genes: CH364_10295 (A0A2N0AJB7)
  1-(5-phospho-beta-D-ribosyl)-5'-AMP + H2O = 1-(5-phospho-beta-D-ribosyl)-5-[(5-phospho-beta-D-ribosylamino)methylideneamino]imidazole-4-carboxamide [RHEA:20049]
Step 4 of 9: 1-(5-phosphoribosyl)-5-[(5-phosphoribosylamino)methylideneamino]imidazole-4-carboxamide isomerase (EC 5.3.1.16). Genes: hisA (CH364_03250, A0A2N0ALW2)
  1-(5-phospho-beta-D-ribosyl)-5-[(5-phospho-beta-D-ribosylamino)methylideneamino]imidazole-4-carboxamide = 5-[(5-phospho-1-deoxy-D-ribulos-1-ylimino)methylamino]-1-(5-phospho-beta-D-ribosyl)imidazole-4-carboxamide [RHEA:15469]
Step 5 of 9: imidazole glycerol-phosphate synthase (EC 4.3.2.10). Genes: hisF (CH364_07565, A0A2N0ANY9), CH364_09135 (A0A2N0APV9)
  5-[(5-phospho-1-deoxy-D-ribulos-1-ylimino)methylamino]-1-(5-phospho-beta-D-ribosyl)imidazole-4-carboxamide + L-glutamine = D-erythro-1-(imidazol-4-yl)glycerol 3-phosphate + 5-amino-1-(5-phospho-beta-D-ribosyl)imidazole-4-carboxamide + L-glutamate + H(+) [RHEA:24793]
Step 5 of 9: imidazole glycerol-phosphate synthase (EC 4.3.2.10); glutaminase (EC 3.5.1.2). Genes: hisH (CH364_03245, A0A2N0AM02), hisH (CH364_09130, A0A2N0APU1)
  5-[(5-phospho-1-deoxy-D-ribulos-1-ylimino)methylamino]-1-(5-phospho-beta-D-ribosyl)imidazole-4-carboxamide + L-glutamine = D-erythro-1-(imidazol-4-yl)glycerol 3-phosphate + 5-amino-1-(5-phospho-beta-D-ribosyl)imidazole-4-carboxamide + L-glutamate + H(+) [RHEA:24793]
  L-glutamine + H2O = L-glutamate + NH4(+) [RHEA:15889]
Step 6 of 9: imidazoleglycerol-phosphate dehydratase (EC 4.2.1.19). Genes: hisB (CH364_03240, A0A2N0ALU6)
  D-erythro-1-(imidazol-4-yl)glycerol 3-phosphate = 3-(imidazol-4-yl)-2-oxopropyl phosphate + H2O [RHEA:11040]
Step 7 of 9: histidinol-phosphate transaminase (EC 2.6.1.9). Genes: hisC (CH364_08150, A0A2N0APB2)
  L-histidinol phosphate + 2-oxoglutarate = 3-(imidazol-4-yl)-2-oxopropyl phosphate + L-glutamate [RHEA:23744]
Step 9 of 9: histidinol dehydrogenase (EC 1.1.1.23). Genes: hisD (CH364_08045, A0A2N0AP65)
  L-histidinol + 2 NAD(+) + H2O = L-histidine + 2 NADH + 3 H(+) [RHEA:20641]

Pathway: L-histidine biosynthesis (amino-acid biosynthesis) in Leptospira harrisiae.
